Organism: Daucus carota
Source: PlantRegMap
Method: promoter scan with the factor's binding motif, no further support

Genes with the motif in their promoter (1742):
DCAR_000125, DCAR_000225, DCAR_000243, DCAR_000288, DCAR_000295, DCAR_000296, DCAR_000309, DCAR_000378, DCAR_000474, DCAR_000511, DCAR_000512, DCAR_000520, DCAR_000546, DCAR_000567, DCAR_000603, DCAR_000640, DCAR_000646, DCAR_000669, DCAR_000701, DCAR_000747, DCAR_000761, DCAR_000779, DCAR_000787, DCAR_000822, DCAR_000858,
DCAR_000859, DCAR_000900, DCAR_001021, DCAR_001036, DCAR_001045, DCAR_001048, DCAR_001058, DCAR_001102, DCAR_001119, DCAR_001129, DCAR_001141, DCAR_001150, DCAR_001197, DCAR_001198, DCAR_001294, DCAR_001311, DCAR_001388, DCAR_001434, DCAR_001449, DCAR_001451, DCAR_001481, DCAR_001520, DCAR_001522, DCAR_001543, DCAR_001559,
DCAR_001586, DCAR_001610, DCAR_001621, DCAR_001639, DCAR_001652, DCAR_001678, DCAR_001729, DCAR_001777, DCAR_001789, DCAR_001797, DCAR_001853, DCAR_001862, DCAR_001872, DCAR_001938, DCAR_001944, DCAR_001959, DCAR_001960, DCAR_001980, DCAR_001982, DCAR_001987, DCAR_001992, DCAR_002005, DCAR_002012, DCAR_002017, DCAR_002024,
DCAR_002033, DCAR_002108, DCAR_002114, DCAR_002118, DCAR_002130, DCAR_002133, DCAR_002135, DCAR_002179, DCAR_002224, DCAR_002272, DCAR_002273, DCAR_002274, DCAR_002293, DCAR_002362, DCAR_002450, DCAR_002476, DCAR_002532, DCAR_002561, DCAR_002589, DCAR_002593, DCAR_002598, DCAR_002610, DCAR_002612, DCAR_002632, DCAR_002653,
DCAR_002675, DCAR_002690, DCAR_002693, DCAR_002727, DCAR_002728, DCAR_002729, DCAR_002735, DCAR_002759, DCAR_002786, DCAR_002789, DCAR_002794, DCAR_002795, DCAR_002827, DCAR_002833, DCAR_002846, DCAR_002847, DCAR_002865, DCAR_002866, DCAR_002867, DCAR_002878, DCAR_002937, DCAR_002944, DCAR_002945, DCAR_002970, DCAR_002974,
DCAR_002997, DCAR_003000, DCAR_003028, DCAR_003035, DCAR_003044, DCAR_003054, DCAR_003071, DCAR_003083, DCAR_003098, DCAR_003115, DCAR_003132, DCAR_003144, DCAR_003148, DCAR_003149, DCAR_003152, DCAR_003207, DCAR_003227, DCAR_003245, DCAR_003251, DCAR_003271, DCAR_003274, DCAR_003282, DCAR_003316, DCAR_003358, DCAR_003396,
DCAR_003399, DCAR_003427, DCAR_003435, DCAR_003436, DCAR_003448, DCAR_003449, DCAR_003472, DCAR_003508, DCAR_003511, DCAR_003534, DCAR_003545, DCAR_003546, DCAR_003587, DCAR_003591, DCAR_003604, DCAR_003623, DCAR_003667, DCAR_003674, DCAR_003685, DCAR_003695, DCAR_003712, DCAR_003713, DCAR_003726, DCAR_003728, DCAR_003731,
DCAR_003849, DCAR_003861, DCAR_003925, DCAR_003929, DCAR_004005, DCAR_004043, DCAR_004056, DCAR_004075, DCAR_004087, DCAR_004090, DCAR_004112, DCAR_004117, DCAR_004119, DCAR_004172, DCAR_004245, DCAR_004255, DCAR_004283, DCAR_004296, DCAR_004334, DCAR_004427, DCAR_004435, DCAR_004440, DCAR_004463, DCAR_004490, DCAR_004503,
DCAR_004528, DCAR_004547, DCAR_004570, DCAR_004578, DCAR_004588, DCAR_004601, DCAR_004609, DCAR_004669, DCAR_004679, DCAR_004703, DCAR_004710, DCAR_004727, DCAR_004741, DCAR_004797, DCAR_004800, DCAR_004907, DCAR_004924, DCAR_004933, DCAR_004989, DCAR_004993, DCAR_005075, DCAR_005121, DCAR_005123, DCAR_005161, DCAR_005165,
DCAR_005237, DCAR_005283, DCAR_005314, DCAR_005322, DCAR_005349, DCAR_005391, DCAR_005409, DCAR_005493, DCAR_005503, DCAR_005538, DCAR_005580, DCAR_005595, DCAR_005606, DCAR_005609, DCAR_005616, DCAR_005626, DCAR_005629, DCAR_005635, DCAR_005652, DCAR_005704, DCAR_005706, DCAR_005709, DCAR_005710, DCAR_005716, DCAR_005769,
DCAR_005772, DCAR_005852, DCAR_005882, DCAR_005883, DCAR_005900, DCAR_005915, DCAR_005917, DCAR_005948, DCAR_005950, DCAR_005967, DCAR_005992, DCAR_005997, DCAR_006001, DCAR_006023, DCAR_006032, DCAR_006056, DCAR_006123, DCAR_006129, DCAR_006150, DCAR_006171, DCAR_006178, DCAR_006199, DCAR_006220, DCAR_006228, DCAR_006231,
DCAR_006271, DCAR_006280, DCAR_006297, DCAR_006314, DCAR_006316, DCAR_006334, DCAR_006336, DCAR_006344, DCAR_006392, DCAR_006395, DCAR_006402, DCAR_006407, DCAR_006426, DCAR_006427, DCAR_006447, DCAR_006448, DCAR_006469, DCAR_006470, DCAR_006475, DCAR_006524, DCAR_006544, DCAR_006546, DCAR_006547, DCAR_006575, DCAR_006591,
DCAR_006615, DCAR_006616, DCAR_006640, DCAR_006647, DCAR_006650, DCAR_006652, DCAR_006675, DCAR_006681, DCAR_006683, DCAR_006685, DCAR_006695, DCAR_006697, DCAR_006699, DCAR_006748, DCAR_006793, DCAR_006806, DCAR_006851, DCAR_006909, DCAR_006916, DCAR_006949, DCAR_007016, DCAR_007019, DCAR_007035, DCAR_007057, DCAR_007093,
DCAR_007098, DCAR_007103, DCAR_007113, DCAR_007145, DCAR_007149, DCAR_007192, DCAR_007221, DCAR_007264, DCAR_007267, DCAR_007282, DCAR_007283, DCAR_007329, DCAR_007348, DCAR_007353, DCAR_007354, DCAR_007372, DCAR_007413, DCAR_007415, DCAR_007420, DCAR_007435, DCAR_007452, DCAR_007454, DCAR_007475, DCAR_007483, DCAR_007488,
DCAR_007521, DCAR_007533, DCAR_007542, DCAR_007560, DCAR_007590, DCAR_007593, DCAR_007599, DCAR_007608, DCAR_007618, DCAR_007623, DCAR_007644, DCAR_007653, DCAR_007654, DCAR_007688, DCAR_007720, DCAR_007727, DCAR_007735, DCAR_007775, DCAR_007788, DCAR_007789, DCAR_007803, DCAR_007812, DCAR_007813, DCAR_007818, DCAR_007830,
DCAR_007838, DCAR_007860, DCAR_007861, DCAR_007868, DCAR_007888, DCAR_007907, DCAR_007969, DCAR_008008, DCAR_008012, DCAR_008015, DCAR_008016, DCAR_008017, DCAR_008020, DCAR_008129, DCAR_008137, DCAR_008153, DCAR_008193, DCAR_008203, DCAR_008244, DCAR_008278, DCAR_008292, DCAR_008328, DCAR_008351, DCAR_008391, DCAR_008392,
DCAR_008393, DCAR_008418, DCAR_008428, DCAR_008450, DCAR_008453, DCAR_008462, DCAR_008463, DCAR_008493, DCAR_008502, DCAR_008506, DCAR_008535, DCAR_008555, DCAR_008557, DCAR_008560, DCAR_008564, DCAR_008596, DCAR_008630, DCAR_008636, DCAR_008640, DCAR_008652, DCAR_008663, DCAR_008683, DCAR_008768, DCAR_008781, DCAR_008811,
DCAR_008817, DCAR_008821, DCAR_008845, DCAR_008854, DCAR_008923, DCAR_008967, DCAR_009005, DCAR_009014, DCAR_009016, DCAR_009022, DCAR_009057, DCAR_009063, DCAR_009066, DCAR_009146, DCAR_009147, DCAR_009179, DCAR_009183, DCAR_009186, DCAR_009224, DCAR_009233, DCAR_009258, DCAR_009277, DCAR_009287, DCAR_009290, DCAR_009301,
DCAR_009302, DCAR_009321, DCAR_009343, DCAR_009369, DCAR_009373, DCAR_009412, DCAR_009429, DCAR_009430, DCAR_009466, DCAR_009471, DCAR_009477, DCAR_009529, DCAR_009531, DCAR_009548, DCAR_009552, DCAR_009553, DCAR_009557, DCAR_009561, DCAR_009565, DCAR_009568, DCAR_009589, DCAR_009619, DCAR_009655, DCAR_009656, DCAR_009698,
DCAR_009705, DCAR_009724, DCAR_009753, DCAR_009790, DCAR_009807, DCAR_009854, DCAR_009859, DCAR_009873, DCAR_009874, DCAR_009884, DCAR_009885, DCAR_009909, DCAR_009947, DCAR_009950, DCAR_009955, DCAR_009989, DCAR_009997, DCAR_010000, DCAR_010002, DCAR_010013, DCAR_010016, DCAR_010027, DCAR_010044, DCAR_010053, DCAR_010068,
DCAR_010082, DCAR_010085, DCAR_010095, DCAR_010096, DCAR_010107, DCAR_010126, DCAR_010155, DCAR_010175, DCAR_010206, DCAR_010290, DCAR_010320, DCAR_010331, DCAR_010367, DCAR_010395, DCAR_010401, DCAR_010402, DCAR_010415, DCAR_010427, DCAR_010440, DCAR_010454, DCAR_010499, DCAR_010520, DCAR_010522, DCAR_010528, DCAR_010542,
DCAR_010545, DCAR_010547, DCAR_010549, DCAR_010553, DCAR_010555, DCAR_010582, DCAR_010660, DCAR_010663, DCAR_010665, DCAR_010679, DCAR_010685, DCAR_010689, DCAR_010734, DCAR_010778, DCAR_010822, DCAR_010876, DCAR_010893, DCAR_010904, DCAR_010907, DCAR_010920, DCAR_010943, DCAR_010946, DCAR_010971, DCAR_011035, DCAR_011043,
DCAR_011044, DCAR_011045, DCAR_011052, DCAR_011081, DCAR_011128, DCAR_011146, DCAR_011162, DCAR_011166, DCAR_011168, DCAR_011189, DCAR_011190, DCAR_011219, DCAR_011222, DCAR_011252, DCAR_011257, DCAR_011261, DCAR_011277, DCAR_011295, DCAR_011311, DCAR_011316, DCAR_011326, DCAR_011342, DCAR_011403, DCAR_011423, DCAR_011441,
DCAR_011479, DCAR_011483, DCAR_011517, DCAR_011529, DCAR_011592, DCAR_011593, DCAR_011612, DCAR_011623, DCAR_011650, DCAR_011660, DCAR_011668, DCAR_011697, DCAR_011737, DCAR_011747, DCAR_011763, DCAR_011790, DCAR_011793, DCAR_011797, DCAR_011811, DCAR_011812, DCAR_011813, DCAR_011827, DCAR_011831, DCAR_011845, DCAR_011861,
DCAR_011867, DCAR_011868, DCAR_011870, DCAR_011878, DCAR_011920, DCAR_011926, DCAR_011928, DCAR_011949, DCAR_012006, DCAR_012039, DCAR_012041, DCAR_012060, DCAR_012062, DCAR_012089, DCAR_012131, DCAR_012181, DCAR_012188, DCAR_012222, DCAR_012232, DCAR_012256, DCAR_012257, DCAR_012276, DCAR_012286, DCAR_012357, DCAR_012366,
DCAR_012384, DCAR_012399, DCAR_012459, DCAR_012464, DCAR_012472, DCAR_012473, DCAR_012485, DCAR_012496, DCAR_012528, DCAR_012529, DCAR_012543, DCAR_012673, DCAR_012676, DCAR_012711, DCAR_012721, DCAR_012726, DCAR_012742, DCAR_012749, DCAR_012782, DCAR_012787, DCAR_012791, DCAR_012792, DCAR_012794, DCAR_012797, DCAR_012802,
DCAR_012805, DCAR_012822, DCAR_012827, DCAR_012844, DCAR_012860, DCAR_012863, DCAR_012874, DCAR_012909, DCAR_012918, DCAR_012919, DCAR_012926, DCAR_012935, DCAR_012950, DCAR_013006, DCAR_013029, DCAR_013058, DCAR_013065, DCAR_013076, DCAR_013090, DCAR_013094, DCAR_013120, DCAR_013121, DCAR_013143, DCAR_013144, DCAR_013157,
DCAR_013168, DCAR_013177, DCAR_013187, DCAR_013188, DCAR_013192, DCAR_013194, DCAR_013207, DCAR_013248, DCAR_013251, DCAR_013289, DCAR_013290, DCAR_013343, DCAR_013347, DCAR_013425, DCAR_013437, DCAR_013450, DCAR_013451, DCAR_013467, DCAR_013477, DCAR_013480, DCAR_013518, DCAR_013537, DCAR_013579, DCAR_013596, DCAR_013618,
DCAR_013628, DCAR_013642, DCAR_013674, DCAR_013683, DCAR_013697, DCAR_013705, DCAR_013706, DCAR_013722, DCAR_013737, DCAR_013784, DCAR_013812, DCAR_013822, DCAR_013836, DCAR_013843, DCAR_013859, DCAR_013883, DCAR_013885, DCAR_013895, DCAR_013898, DCAR_013911, DCAR_013912, DCAR_013962, DCAR_013967, DCAR_013978, DCAR_013979,
DCAR_013984, DCAR_014000, DCAR_014004, DCAR_014052, DCAR_014056, DCAR_014060, DCAR_014074, DCAR_014080, DCAR_014092, DCAR_014109, DCAR_014117, DCAR_014123, DCAR_014128, DCAR_014169, DCAR_014176, DCAR_014206, DCAR_014213, DCAR_014233, DCAR_014271, DCAR_014278, DCAR_014282, DCAR_014289, DCAR_014322, DCAR_014323, DCAR_014398,
DCAR_014433, DCAR_014445, DCAR_014446, DCAR_014515, DCAR_014519, DCAR_014522, DCAR_014528, DCAR_014555, DCAR_014575, DCAR_014578, DCAR_014582, DCAR_014586, DCAR_014612, DCAR_014629, DCAR_014651, DCAR_014662, DCAR_014665, DCAR_014668, DCAR_014704, DCAR_014726, DCAR_014742, DCAR_014744, DCAR_014777, DCAR_014785, DCAR_014827,
DCAR_014828, DCAR_014851, DCAR_014859, DCAR_014909, DCAR_014910, DCAR_014924, DCAR_014948, DCAR_014979, DCAR_014987, DCAR_014989, DCAR_014999, DCAR_015011, DCAR_015018, DCAR_015027, DCAR_015032, DCAR_015061, DCAR_015079, DCAR_015087, DCAR_015102, DCAR_015120, DCAR_015125, DCAR_015178, DCAR_015215, DCAR_015229, DCAR_015239,
DCAR_015244, DCAR_015260, DCAR_015262, DCAR_015266, DCAR_015303, DCAR_015329, DCAR_015337, DCAR_015341, DCAR_015403, DCAR_015458, DCAR_015467, DCAR_015472, DCAR_015479, DCAR_015488, DCAR_015525, DCAR_015538, DCAR_015549, DCAR_015562, DCAR_015602, DCAR_015610, DCAR_015617, DCAR_015634, DCAR_015644, DCAR_015650, DCAR_015664,
DCAR_015669, DCAR_015727, DCAR_015728, DCAR_015740, DCAR_015761, DCAR_015826, DCAR_015852, DCAR_015896, DCAR_015897, DCAR_015902, DCAR_015927, DCAR_015932, DCAR_015957, DCAR_015967, DCAR_015984, DCAR_015995, DCAR_016034, DCAR_016100, DCAR_016121, DCAR_016124, DCAR_016130, DCAR_016150, DCAR_016157, DCAR_016169, DCAR_016185,
DCAR_016189, DCAR_016230, DCAR_016231, DCAR_016255, DCAR_016283, DCAR_016285, DCAR_016310, DCAR_016324, DCAR_016350, DCAR_016414, DCAR_016445, DCAR_016458, DCAR_016473, DCAR_016484, DCAR_016509, DCAR_016523, DCAR_016576, DCAR_016578, DCAR_016579, DCAR_016587, DCAR_016603, DCAR_016615, DCAR_016617, DCAR_016649, DCAR_016651,
DCAR_016664, DCAR_016698, DCAR_016704, DCAR_016707, DCAR_016713, DCAR_016715, DCAR_016727, DCAR_016731, DCAR_016736, DCAR_016743, DCAR_016768, DCAR_016779, DCAR_016793, DCAR_016798, DCAR_016801, DCAR_016821, DCAR_016832, DCAR_016834, DCAR_016838, DCAR_016855, DCAR_016872, DCAR_016878, DCAR_016938, DCAR_016941, DCAR_016956,
DCAR_016987, DCAR_017006, DCAR_017024, DCAR_017068, DCAR_017095, DCAR_017132, DCAR_017134, DCAR_017144, DCAR_017147, DCAR_017181, DCAR_017203, DCAR_017204, DCAR_017238, DCAR_017258, DCAR_017290, DCAR_017312, DCAR_017328, DCAR_017331, DCAR_017345, DCAR_017358, DCAR_017387, DCAR_017419, DCAR_017529, DCAR_017567, DCAR_017573,
DCAR_017580, DCAR_017599, DCAR_017605, DCAR_017614, DCAR_017634, DCAR_017647, DCAR_017672, DCAR_017680, DCAR_017681, DCAR_017697, DCAR_017706, DCAR_017709, DCAR_017711, DCAR_017718, DCAR_017729, DCAR_017799, DCAR_017838, DCAR_017839, DCAR_017843, DCAR_017845, DCAR_017871, DCAR_017880, DCAR_017933, DCAR_017934, DCAR_017947,
DCAR_017983, DCAR_018008, DCAR_018016, DCAR_018038, DCAR_018095, DCAR_018108, DCAR_018162, DCAR_018223, DCAR_018227, DCAR_018250, DCAR_018257, DCAR_018280, DCAR_018302, DCAR_018304, DCAR_018306, DCAR_018316, DCAR_018359, DCAR_018365, DCAR_018385, DCAR_018390, DCAR_018417, DCAR_018420, DCAR_018449, DCAR_018507, DCAR_018573,
DCAR_018586, DCAR_018594, DCAR_018600, DCAR_018603, DCAR_018616, DCAR_018628, DCAR_018635, DCAR_018637, DCAR_018708, DCAR_018738, DCAR_018748, DCAR_018750, DCAR_018753, DCAR_018770, DCAR_018794, DCAR_018827, DCAR_018839, DCAR_018874, DCAR_018893, DCAR_018899, DCAR_018901, DCAR_018907, DCAR_018926, DCAR_018940, DCAR_018944,
DCAR_018945, DCAR_018952, DCAR_018957, DCAR_018964, DCAR_018977, DCAR_019011, DCAR_019033, DCAR_019035, DCAR_019055, DCAR_019063, DCAR_019087, DCAR_019095, DCAR_019113, DCAR_019130, DCAR_019151, DCAR_019154, DCAR_019159, DCAR_019314, DCAR_019315, DCAR_019323, DCAR_019364, DCAR_019376, DCAR_019385, DCAR_019434, DCAR_019435,
DCAR_019442, DCAR_019451, DCAR_019466, DCAR_019486, DCAR_019493, DCAR_019548, DCAR_019576, DCAR_019644, DCAR_019662, DCAR_019677, DCAR_019679, DCAR_019681, DCAR_019683, DCAR_019685, DCAR_019687, DCAR_019753, DCAR_019765, DCAR_019777, DCAR_019791, DCAR_019801, DCAR_019806, DCAR_019814, DCAR_019826, DCAR_019842, DCAR_019848,
DCAR_019866, DCAR_019892, DCAR_019894, DCAR_019900, DCAR_019902, DCAR_019904, DCAR_019975, DCAR_019998, DCAR_020058, DCAR_020075, DCAR_020106, DCAR_020115, DCAR_020125, DCAR_020127, DCAR_020131, DCAR_020145, DCAR_020154, DCAR_020161, DCAR_020162, DCAR_020165, DCAR_020171, DCAR_020182, DCAR_020203, DCAR_020207, DCAR_020218,
DCAR_020232, DCAR_020243, DCAR_020269, DCAR_020276, DCAR_020339, DCAR_020358, DCAR_020372, DCAR_020396, DCAR_020401, DCAR_020418, DCAR_020419, DCAR_020432, DCAR_020437, DCAR_020470, DCAR_020481, DCAR_020496, DCAR_020503, DCAR_020522, DCAR_020548, DCAR_020567, DCAR_020579, DCAR_020588, DCAR_020619, DCAR_020640, DCAR_020678,
DCAR_020695, DCAR_020706, DCAR_020714, DCAR_020715, DCAR_020718, DCAR_020719, DCAR_020726, DCAR_020744, DCAR_020751, DCAR_020755, DCAR_020777, DCAR_020795, DCAR_020802, DCAR_020812, DCAR_020818, DCAR_020832, DCAR_020864, DCAR_020876, DCAR_020885, DCAR_020891, DCAR_020900, DCAR_020931, DCAR_020974, DCAR_020992, DCAR_021005,
DCAR_021009, DCAR_021045, DCAR_021063, DCAR_021072, DCAR_021094, DCAR_021157, DCAR_021228, DCAR_021233, DCAR_021237, DCAR_021239, DCAR_021314, DCAR_021365, DCAR_021412, DCAR_021432, DCAR_021435, DCAR_021451, DCAR_021492, DCAR_021495, DCAR_021506, DCAR_021507, DCAR_021520, DCAR_021529, DCAR_021537, DCAR_021589, DCAR_021610,
DCAR_021612, DCAR_021620, DCAR_021621, DCAR_021624, DCAR_021625, DCAR_021639, DCAR_021641, DCAR_021658, DCAR_021666, DCAR_021687, DCAR_021696, DCAR_021709, DCAR_021725, DCAR_021729, DCAR_021745, DCAR_021762, DCAR_021771, DCAR_021774, DCAR_021782, DCAR_021784, DCAR_021806, DCAR_021818, DCAR_021819, DCAR_021904, DCAR_021907,
DCAR_021908, DCAR_021923, DCAR_021938, DCAR_021939, DCAR_021977, DCAR_021993, DCAR_021994, DCAR_022028, DCAR_022057, DCAR_022060, DCAR_022127, DCAR_022138, DCAR_022139, DCAR_022153, DCAR_022154, DCAR_022195, DCAR_022196, DCAR_022198, DCAR_022200, DCAR_022201, DCAR_022203, DCAR_022205, DCAR_022207, DCAR_022209, DCAR_022211,
DCAR_022213, DCAR_022215, DCAR_022217, DCAR_022218, DCAR_022220, DCAR_022222, DCAR_022224, DCAR_022240, DCAR_022242, DCAR_022243, DCAR_022270, DCAR_022311, DCAR_022370, DCAR_022375, DCAR_022385, DCAR_022400, DCAR_022408, DCAR_022414, DCAR_022424, DCAR_022425, DCAR_022445, DCAR_022448, DCAR_022456, DCAR_022479, DCAR_022493,
DCAR_022502, DCAR_022510, DCAR_022538, DCAR_022544, DCAR_022578, DCAR_022598, DCAR_022599, DCAR_022602, DCAR_022625, DCAR_022629, DCAR_022630, DCAR_022654, DCAR_022666, DCAR_022682, DCAR_022684, DCAR_022693, DCAR_022718, DCAR_022728, DCAR_022738, DCAR_022739, DCAR_022765, DCAR_022766, DCAR_022789, DCAR_022794, DCAR_022801,
DCAR_022831, DCAR_022840, DCAR_022860, DCAR_022914, DCAR_022917, DCAR_022933, DCAR_022938, DCAR_022944, DCAR_022960, DCAR_022970, DCAR_023008, DCAR_023011, DCAR_023017, DCAR_023040, DCAR_023048, DCAR_023053, DCAR_023110, DCAR_023114, DCAR_023180, DCAR_023183, DCAR_023192, DCAR_023210, DCAR_023269, DCAR_023275, DCAR_023307,
DCAR_023369, DCAR_023381, DCAR_023408, DCAR_023447, DCAR_023463, DCAR_023485, DCAR_023489, DCAR_023495, DCAR_023506, DCAR_023521, DCAR_023547, DCAR_023554, DCAR_023558, DCAR_023577, DCAR_023579, DCAR_023585, DCAR_023615, DCAR_023619, DCAR_023621, DCAR_023629, DCAR_023634, DCAR_023639, DCAR_023653, DCAR_023693, DCAR_023708,
DCAR_023738, DCAR_023750, DCAR_023778, DCAR_023795, DCAR_023833, DCAR_023850, DCAR_023863, DCAR_023870, DCAR_023890, DCAR_023912, DCAR_023927, DCAR_023974, DCAR_023994, DCAR_023999, DCAR_024034, DCAR_024041, DCAR_024065, DCAR_024073, DCAR_024077, DCAR_024150, DCAR_024152, DCAR_024165, DCAR_024185, DCAR_024189, DCAR_024203,
DCAR_024346, DCAR_024364, DCAR_024370, DCAR_024375, DCAR_024404, DCAR_024416, DCAR_024421, DCAR_024432, DCAR_024463, DCAR_024480, DCAR_024542, DCAR_024545, DCAR_024575, DCAR_024579, DCAR_024584, DCAR_024594, DCAR_024596, DCAR_024605, DCAR_024619, DCAR_024629, DCAR_024639, DCAR_024663, DCAR_024716, DCAR_024760, DCAR_024761,
DCAR_024786, DCAR_024812, DCAR_024823, DCAR_024833, DCAR_024838, DCAR_024844, DCAR_024846, DCAR_024856, DCAR_024885, DCAR_024888, DCAR_024898, DCAR_024941, DCAR_024949, DCAR_024952, DCAR_024968, DCAR_024990, DCAR_025001, DCAR_025006, DCAR_025012, DCAR_025035, DCAR_025036, DCAR_025110, DCAR_025112, DCAR_025136, DCAR_025139,
DCAR_025180, DCAR_025198, DCAR_025200, DCAR_025213, DCAR_025214, DCAR_025215, DCAR_025216, DCAR_025229, DCAR_025250, DCAR_025255, DCAR_025261, DCAR_025265, DCAR_025266, DCAR_025288, DCAR_025300, DCAR_025304, DCAR_025333, DCAR_025334, DCAR_025352, DCAR_025355, DCAR_025450, DCAR_025452, DCAR_025463, DCAR_025466, DCAR_025496,
DCAR_025500, DCAR_025501, DCAR_025506, DCAR_025515, DCAR_025564, DCAR_025565, DCAR_025569, DCAR_025577, DCAR_025602, DCAR_025619, DCAR_025636, DCAR_025640, DCAR_025646, DCAR_025659, DCAR_025674, DCAR_025694, DCAR_025698, DCAR_025702, DCAR_025723, DCAR_025734, DCAR_025750, DCAR_025751, DCAR_025752, DCAR_025759, DCAR_025770,
DCAR_025790, DCAR_025798, DCAR_025831, DCAR_025856, DCAR_025873, DCAR_025902, DCAR_025928, DCAR_025942, DCAR_025958, DCAR_025983, DCAR_026009, DCAR_026038, DCAR_026041, DCAR_026059, DCAR_026092, DCAR_026095, DCAR_026132, DCAR_026139, DCAR_026140, DCAR_026226, DCAR_026236, DCAR_026257, DCAR_026258, DCAR_026291, DCAR_026329,
DCAR_026336, DCAR_026344, DCAR_026354, DCAR_026365, DCAR_026374, DCAR_026375, DCAR_026387, DCAR_026395, DCAR_026403, DCAR_026414, DCAR_026422, DCAR_026430, DCAR_026443, DCAR_026456, DCAR_026477, DCAR_026478, DCAR_026485, DCAR_026504, DCAR_026516, DCAR_026537, DCAR_026553, DCAR_026603, DCAR_026620, DCAR_026626, DCAR_026633,
DCAR_026657, DCAR_026672, DCAR_026696, DCAR_026714, DCAR_026725, DCAR_026748, DCAR_026750, DCAR_026752, DCAR_026804, DCAR_026818, DCAR_026851, DCAR_026898, DCAR_026909, DCAR_026922, DCAR_026942, DCAR_026975, DCAR_026980, DCAR_026989, DCAR_026991, DCAR_027047, DCAR_027056, DCAR_027067, DCAR_027080, DCAR_027088, DCAR_027165,
DCAR_027174, DCAR_027218, DCAR_027227, DCAR_027242, DCAR_027245, DCAR_027297, DCAR_027301, DCAR_027353, DCAR_027357, DCAR_027376, DCAR_027383, DCAR_027405, DCAR_027453, DCAR_027454, DCAR_027474, DCAR_027515, DCAR_027523, DCAR_027529, DCAR_027535, DCAR_027563, DCAR_027583, DCAR_027590, DCAR_027602, DCAR_027618, DCAR_027620,
DCAR_027698, DCAR_027699, DCAR_027814, DCAR_027866, DCAR_027895, DCAR_027898, DCAR_027920, DCAR_027927, DCAR_027930, DCAR_027968, DCAR_027981, DCAR_027986, DCAR_028015, DCAR_028041, DCAR_028054, DCAR_028058, DCAR_028068, DCAR_028080, DCAR_028107, DCAR_028203, DCAR_028210, DCAR_028222, DCAR_028225, DCAR_028323, DCAR_028353,
DCAR_028374, DCAR_028417, DCAR_028442, DCAR_028445, DCAR_028448, DCAR_028503, DCAR_028537, DCAR_028549, DCAR_028568, DCAR_028576, DCAR_028582, DCAR_028618, DCAR_028657, DCAR_028691, DCAR_028697, DCAR_028704, DCAR_028738, DCAR_028746, DCAR_028747, DCAR_028758, DCAR_028785, DCAR_028873, DCAR_028891, DCAR_028893, DCAR_028898,
DCAR_028911, DCAR_028926, DCAR_028933, DCAR_028988, DCAR_029016, DCAR_029026, DCAR_029052, DCAR_029089, DCAR_029094, DCAR_029098, DCAR_029140, DCAR_029142, DCAR_029157, DCAR_029170, DCAR_029173, DCAR_029203, DCAR_029243, DCAR_029246, DCAR_029247, DCAR_029248, DCAR_029262, DCAR_029287, DCAR_029289, DCAR_029293, DCAR_029337,
DCAR_029367, DCAR_029388, DCAR_029393, DCAR_029433, DCAR_029449, DCAR_029471, DCAR_029481, DCAR_029489, DCAR_029496, DCAR_029499, DCAR_029504, DCAR_029510, DCAR_029530, DCAR_029572, DCAR_029596, DCAR_029613, DCAR_029659, DCAR_029694, DCAR_029747, DCAR_029748, DCAR_029784, DCAR_029795, DCAR_029881, DCAR_029893, DCAR_029956,
DCAR_029969, DCAR_029983, DCAR_030039, DCAR_030079, DCAR_030080, DCAR_030084, DCAR_030183, DCAR_030193, DCAR_030201, DCAR_030239, DCAR_030367, DCAR_030456, DCAR_030457, DCAR_030485, DCAR_030487, DCAR_030489, DCAR_030521, DCAR_030529, DCAR_030534, DCAR_030537, DCAR_030547, DCAR_030555, DCAR_030588, DCAR_030602, DCAR_030608,
DCAR_030702, DCAR_030705, DCAR_030710, DCAR_030712, DCAR_030736, DCAR_030739, DCAR_030749, DCAR_030771, DCAR_030772, DCAR_030798, DCAR_030822, DCAR_030888, DCAR_030894, DCAR_030895, DCAR_030911, DCAR_030968, DCAR_030972, DCAR_031055, DCAR_031101, DCAR_031128, DCAR_031154, DCAR_031179, DCAR_031184, DCAR_031194, DCAR_031195,
DCAR_031212, DCAR_031229, DCAR_031248, DCAR_031287, DCAR_031301, DCAR_031317, DCAR_031320, DCAR_031328, DCAR_031351, DCAR_031372, DCAR_031381, DCAR_031411, DCAR_031420, DCAR_031445, DCAR_031451, DCAR_031453, DCAR_031487, DCAR_031519, DCAR_031570, DCAR_031586, DCAR_031604, DCAR_031640, DCAR_031652, DCAR_031694, DCAR_031697,
DCAR_031698, DCAR_031749, DCAR_031785, DCAR_031794, DCAR_031798, DCAR_031813, DCAR_031832, DCAR_031839, DCAR_031861, DCAR_031875, DCAR_031898, DCAR_031912, DCAR_031989, DCAR_031993, DCAR_032007, DCAR_032062, DCAR_032085, DCAR_032096, DCAR_032117, DCAR_032133, DCAR_032136, DCAR_032145, DCAR_032146, DCAR_032148, DCAR_032164,
DCAR_032174, DCAR_032183, DCAR_032203, DCAR_032220, DCAR_032239, DCAR_032258, DCAR_032279, DCAR_032286, DCAR_032289, DCAR_032294, DCAR_032328, DCAR_032341, DCAR_032429, DCAR_032435, DCAR_032440, DCAR_032441, DCAR_032449

Regulon: DCAR_008538 targets
